Pathway: Porphyrin metabolism - Peromyscus maniculatus bairdii (prairie deer mouse)
KEGG pathway pmav00860
Organism: Peromyscus maniculatus bairdii (prairie deer mouse) (Eukaryotes > Animals > Mammals > Rodents)
Derived from the reference map by orthology, which does not show that the pathway is active here.
Only part of this genome's gene assignments is listed here.
Class: Metabolism > Metabolism of cofactors and vitamins

Porphyrins are a group of chemical compounds with the backbone ring structure consisting of four linked pyrrole units. Metal complexes of porphyrins, as well as those of corrinoids with the one-carbon shorter ring structure, play important biological roles. They include iron-containing heme, magnesium-containing chlorophyll, nickel-containing coenzyme F430 and cobalt-containing cobamide (such as vitamin B12 coenzyme) as shown in this map.

Heme biosynthesis, animals and fungi, glycine => heme (module M00868, complete in this genome)
(1) Glycine => 5-Aminolevulinate. Succinyl-CoA + Glycine <=> 5-Aminolevulinate + CoA + CO2 (R00830, EC 2.3.1.37). Catalysed by 5-aminolevulinate synthase: Alas2 (102903686), Alas1 (102908305).
(2) 5-Aminolevulinate => Porphobilinogen. 2 5-Aminolevulinate <=> Porphobilinogen + 2 H2O (R00036, EC 4.2.1.24). Catalysed by porphobilinogen synthase: Alad (102919390).
(3) Porphobilinogen => Hydroxymethylbilane. 4 Porphobilinogen + H2O <=> Hydroxymethylbilane + 4 Ammonia (R00084, EC 2.5.1.61). Catalysed by hydroxymethylbilane synthase: Hmbs (102913872).
(4) Hydroxymethylbilane => Uroporphyrinogen III. Hydroxymethylbilane <=> Uroporphyrinogen III + H2O (R03165, EC 4.2.1.75). Catalysed by uroporphyrinogen-III synthase: Uros (102903086).
(5) Uroporphyrinogen III => Coproporphyrinogen III. Uroporphyrinogen III <=> Coproporphyrinogen III + 4 CO2 (R03197, EC 4.1.1.37). Catalysed by uroporphyrinogen decarboxylase: Urod (102918187).
(6) Coproporphyrinogen III => Protoporphyrinogen IX. Coproporphyrinogen III + Oxygen <=> Protoporphyrinogen IX + 2 CO2 + 2 H2O (R03220, EC 1.3.3.3). Catalysed by coproporphyrinogen III oxidase: Cpox (102919877).
(7) Protoporphyrinogen IX => Protoporphyrin. Protoporphyrinogen IX + 3 Oxygen <=> Protoporphyrin + 3 Hydrogen peroxide (R03222, EC 1.3.3.4). Catalysed by protoporphyrinogen/coproporphyrinogen III oxidase: Ppox (102918309).
(8) Protoporphyrin => Heme. Protoporphyrin + Fe2+ <=> Heme + 2 H+ (R00310, EC 4.98.1.1). Catalysed by protoporphyrin/coproporphyrin ferrochelatase: Fech (102928438).

Heme biosynthesis, bacteria, glutamyl-tRNA => coproporphyrin III => heme (module M00926, partly present)
(1) L-Glutamyl-tRNA(Glu) => (S)-4-Amino-5-oxopentanoate. Reaction R04109.
(2) (S)-4-Amino-5-oxopentanoate => 5-Aminolevulinate. Reaction R02272.
(3) 5-Aminolevulinate => Porphobilinogen. Reaction R00036 (Alad), as in step 2 of module M00868.
(4) Porphobilinogen => Hydroxymethylbilane. Reaction R00084 (Hmbs), as in step 3 of module M00868.
(5) Hydroxymethylbilane => Uroporphyrinogen III. Reaction R03165 (Uros), as in step 4 of module M00868.
(6) Uroporphyrinogen III => Coproporphyrinogen III. Reaction R03197 (Urod), as in step 5 of module M00868.
(7) Coproporphyrinogen III => Coproporphyrin III. Coproporphyrinogen III + 3 Oxygen <=> Coproporphyrin III + 3 Hydrogen peroxide (R04178, EC 1.3.3.15). Catalysed by protoporphyrinogen/coproporphyrinogen III oxidase: Ppox.
(8) Coproporphyrin III => Fe-coproporphyrin III. Fe-coproporphyrin III + 2 H+ <=> Coproporphyrin III + Fe2+ (R11329, EC 4.99.1.9). Catalysed by protoporphyrin/coproporphyrin ferrochelatase: Fech.
(9) Fe-coproporphyrin III => Heme. Reaction R11522.

Further reactions
- L-Glutamate => L-Glutamyl-tRNA(Glu). tRNA(Glu) + L-Glutamate + ATP <=> L-Glutamyl-tRNA(Glu) + Diphosphate + AMP (R05578, EC 6.1.1.17). Catalysed by glutamyl-tRNA synthetase: Ears2 (102928134); bifunctional glutamyl/prolyl-tRNA synthetase: Eprs1 (102911866).
- Cob(II)yrinate a,c diamide => Adenosyl cobyrinate a,c diamide. 2 ATP + 2 Cob(II)yrinate a,c diamide + [Reduced NADPH---hemoprotein reductase] <=> 2 Triphosphate + 2 Adenosyl cobyrinate a,c diamide + [Oxidized NADPH---hemoprotein reductase] (R12184, EC 2.5.1.17). Catalysed by cob(I)alamin adenosyltransferase: Mmab (102906883).
- Cob(I)yrinate a,c diamide => Adenosyl cobyrinate a,c diamide. Cob(I)yrinate a,c diamide + ATP <=> Adenosyl cobyrinate a,c diamide + Triphosphate (R05220, EC 2.5.1.17). Catalysed by cob(I)alamin adenosyltransferase: Mmab.
- Uroporphyrinogen I => Coproporphyrinogen I. Uroporphyrinogen I <=> Coproporphyrinogen I + 4 CO2 (R04972, EC 4.1.1.37). Catalysed by uroporphyrinogen decarboxylase: Urod.
- Heme <=> Biliverdin + Fe2+. Heme + 3 [Reduced NADPH---hemoprotein reductase] + 3 Oxygen <=> Biliverdin + CO + Fe2+ + 3 [Oxidized NADPH---hemoprotein reductase] + 3 H2O (R00311, EC 1.14.14.18). Catalysed by heme oxygenase 1: Hmox1 (102918646).
- Fe2+ => Fe3+. Oxygen + 4 Fe2+ + 4 H+ <=> 4 Fe3+ + 2 H2O (R00078, EC 1.16.3.1). Catalysed by ferritin heavy chain: Fth1 (102929091); ceruloplasmin: Cp (102914085); ferritin light chain: Ftl (102925189); hephaestin: Hephl1 (102914881), Heph (102924133); ferritin, mitochondrial: Ftmt (102903234); frataxin: Fxn (102914525).
- Biliverdin => Bilirubin. Bilirubin + NAD+ <=> Biliverdin + NADH + H+ (R02391, EC 1.3.1.24). Catalysed by biliverdin reductase: Blvra (102914468).
- Bilirubin beta-diglucuronide => D-Urobilinogen. Bilirubin beta-diglucuronide + 2 H2O + 3 Reduced acceptor <=> D-Urobilinogen + 2 D-Glucuronate + 3 Acceptor (R04979, EC 3.2.1.31). Catalysed by beta-glucuronidase: Gusb (102910716).
- Biliverdin => Bilirubin. Bilirubin + NADP+ <=> Biliverdin + NADPH + H+ (R02393, EC 1.3.1.24). Catalysed by biliverdin reductase: Blvra.
- Heme => Cytochrome c. Cytochrome c <=> Apocytochrome c + Heme (R02480, EC 4.4.1.17). Catalysed by cytochrome c heme-lyase: Hccs (102926885).
- Heme => Heme O. Heme + H2O + trans,trans-Farnesyl diphosphate <=> Heme O + Diphosphate (R07411, EC 2.5.1.141). Catalysed by heme o synthase: Cox10 (102919236).
- Cob(I)alamin => Cobamide coenzyme. ATP + Cob(I)alamin <=> Triphosphate + Cobamide coenzyme (R01492, EC 2.5.1.17). Catalysed by cob(I)alamin adenosyltransferase: Mmab.
- Cobinamide => Adenosyl cobinamide. ATP + Cobinamide <=> Triphosphate + Adenosyl cobinamide (R07268, EC 2.5.1.17). Catalysed by cob(I)alamin adenosyltransferase: Mmab.

Modules complete in this genome
- Heme biosynthesis, animals and fungi, glycine => heme (M00868)
